Tyrosine metabolism in Flavobacterium saccharophilum DSM 1811
Subsystem of EMBL GEMs Flavobacterium saccharophilum DSM 1811, a genome-scale metabolic model of Flavobacterium saccharophilum DSM 1811. It holds 5 reactions and 4 genes.
The model file names no subsystems; reactions are grouped by the subsystem or pathway that their identifiers have in BiGG, VMH, KEGG or MetaCyc, so a group may be only a fragment of its pathway.

- 3-(4-Hydroxyphenyl)pyruvate + O2 -> CO2 + Homogentisate in the cytosol. 4 Hydroxyphenylpyruvateoxygen oxidoreductase (EC 1.13.11.27), encoded by WP_072969810.1.
- O2 + Homogentisate -> H+ + 4 Maleylacetoacetate in the cytosol. Homogentisateoxygen 1 2 oxidoreductase  decyclizing (EC 1.13.11.5), encoded by WP_072969809.1.
- 4 Maleylacetoacetate -> 4 Fumarylacetoacetate in the cytosol. Maleylacetoacetate isomerase (EC 5.2.1.2), no gene assigned.
- H2O + 4 Fumarylacetoacetate -> Acetoacetate + Fumarate + H+ in the cytosol. Fumarylacetoacetase (EC 3.7.1.2), encoded by WP_072971078.1.
- 2-Hydroxyhepta-2-4-dienedioate <-> 2-Oxohept-3-ene-1,7-dioate in the cytosol. 2-hydroxyhepta-2,4-diene-1,7-dioate isomerase, encoded by WP_072973961.1.

Genes: WP_072969810.1, WP_072971078.1, WP_072969809.1, WP_072973961.1